Pathway: Lysine biosynthesis - Nocardia cyriacigeorgica
KEGG pathway ncy00300
Organism: Nocardia cyriacigeorgica (Prokaryotes > Bacteria > Actinomycetota > Nocardia)
The steps and any description are KEGG's general ones. This genome's genes are matched to them by orthology.
Class: Metabolism > Amino acid metabolism

## Lysine biosynthesis, succinyl-DAP pathway, aspartate => lysine (module M00016, complete in this genome)
1. L-Aspartate => 4-Phospho-L-aspartate. ATP + L-Aspartate <=> ADP + 4-Phospho-L-aspartate (R00480, EC 2.7.2.4). Catalysed by aspartate kinase: lysC (NOCYR_0296).
2. 4-Phospho-L-aspartate => L-Aspartate 4-semialdehyde. L-Aspartate 4-semialdehyde + Orthophosphate + NADP+ <=> 4-Phospho-L-aspartate + NADPH + H+ (R02291, EC 1.2.1.11). Catalysed by aspartate-semialdehyde dehydrogenase: asd (NOCYR_0297).
3. L-Aspartate 4-semialdehyde => (2S,4S)-4-Hydroxy-2,3,4,5-tetrahydrodipicolinate. L-Aspartate 4-semialdehyde + Pyruvate <=> (2S,4S)-4-Hydroxy-2,3,4,5-tetrahydrodipicolinate + H2O (R10147, EC 4.3.3.7). Catalysed by 4-hydroxy-tetrahydrodipicolinate synthase: dapA (NOCYR_3742), NOCYR_2263.
4. (2S,4S)-4-Hydroxy-2,3,4,5-tetrahydrodipicolinate => 2,3,4,5-Tetrahydrodipicolinate. 2,3,4,5-Tetrahydrodipicolinate + NAD+ + H2O <=> (2S,4S)-4-Hydroxy-2,3,4,5-tetrahydrodipicolinate + NADH + H+ (R04198, EC 1.17.1.8). Catalysed by 4-hydroxy-tetrahydrodipicolinate reductase: dapB (NOCYR_3750). Alternatively: 2,3,4,5-Tetrahydrodipicolinate + NADP+ + H2O <=> (2S,4S)-4-Hydroxy-2,3,4,5-tetrahydrodipicolinate + NADPH + H+ (R04199, EC 1.17.1.8). Catalysed by 4-hydroxy-tetrahydrodipicolinate reductase: dapB.
5. 2,3,4,5-Tetrahydrodipicolinate => N-Succinyl-2-L-amino-6-oxoheptanedioate. Succinyl-CoA + 2,3,4,5-Tetrahydrodipicolinate + H2O <=> CoA + N-Succinyl-2-L-amino-6-oxoheptanedioate (R04365, EC 2.3.1.117). Catalysed by 2,3,4,5-tetrahydropyridine-2,6-dicarboxylate N-succinyltransferase: dapD (NOCYR_4488).
6. N-Succinyl-2-L-amino-6-oxoheptanedioate <=> N-Succinyl-LL-2,6-diaminoheptanedioate. N-Succinyl-LL-2,6-diaminoheptanedioate + 2-Oxoglutarate <=> N-Succinyl-2-L-amino-6-oxoheptanedioate + L-Glutamate (R04475, EC 2.6.1.17). Catalysed by acetylornithine/N-succinyldiaminopimelate aminotransferase: argD (NOCYR_2153); N-succinyldiaminopimelate aminotransferase: NOCYR_0634.
7. N-Succinyl-LL-2,6-diaminoheptanedioate => LL-2,6-Diaminoheptanedioate. N-Succinyl-LL-2,6-diaminoheptanedioate + H2O <=> Succinate + LL-2,6-Diaminoheptanedioate (R02734, EC 3.5.1.18). Catalysed by succinyl-diaminopimelate desuccinylase: dapE (NOCYR_4487).
8. LL-2,6-Diaminoheptanedioate <=> meso-2,6-Diaminoheptanedioate (R02735, EC 5.1.1.7). Catalysed by diaminopimelate epimerase: dapF (NOCYR_3708).
9. meso-2,6-Diaminoheptanedioate => L-Lysine. meso-2,6-Diaminoheptanedioate <=> L-Lysine + CO2 (R00451, EC 4.1.1.20). Catalysed by diaminopimelate decarboxylase: lysA (NOCYR_1119), NOCYR_2672, NOCYR_4657.

## Further reactions
* 2-Oxoadipate <=> L-2-Aminoadipate. L-2-Aminoadipate + 2-Oxoglutarate <=> 2-Oxoadipate + L-Glutamate (R01939, EC 2.6.1.39). Catalysed by 2-aminoadipate transaminase: NOCYR_1035.
* meso-2,6-Diaminoheptanedioate => UDP-N-acetylmuramoyl-L-alanyl-gamma-D-glutamyl-meso-2,6-diaminopimelate. ATP + UDP-N-acetylmuramoyl-L-alanyl-D-glutamate + meso-2,6-Diaminoheptanedioate <=> ADP + Orthophosphate + UDP-N-acetylmuramoyl-L-alanyl-gamma-D-glutamyl-meso-2,6-diaminopimelate (R02788, EC 6.3.2.13). Catalysed by UDP-N-acetylmuramoyl-L-alanyl-D-glutamate--2,6-diaminopimelate ligase: murE (NOCYR_1869).
* UDP-N-acetylmuramoyl-L-alanyl-gamma-D-glutamyl-meso-2,6-diaminopimelate => UDP-N-acetylmuramoyl-L-alanyl-D-glutamyl-6-carboxy-L-lysyl-D-alanyl-D-alanine. ATP + UDP-N-acetylmuramoyl-L-alanyl-gamma-D-glutamyl-meso-2,6-diaminopimelate + D-Alanyl-D-alanine <=> ADP + Orthophosphate + UDP-N-acetylmuramoyl-L-alanyl-D-glutamyl-6-carboxy-L-lysyl-D-alanyl-D-alanine (R04617, EC 6.3.2.10). Catalysed by UDP-N-acetylmuramoyl-tripeptide--D-alanyl-D-alanine ligase: murF (NOCYR_1870).
* L-Homoserine <=> L-Aspartate 4-semialdehyde. L-Homoserine + NAD+ <=> L-Aspartate 4-semialdehyde + NADH + H+ (R01773, EC 1.1.1.3). Catalysed by homoserine dehydrogenase: thrA (NOCYR_1120).
* L-Homoserine <=> L-Aspartate 4-semialdehyde. L-Homoserine + NADP+ <=> L-Aspartate 4-semialdehyde + NADPH + H+ (R01775, EC 1.1.1.3). Catalysed by homoserine dehydrogenase: thrA.

## Modules complete in this genome
* Lysine biosynthesis, succinyl-DAP pathway, aspartate => lysine (M00016)
